Organism: Brevundimonas lenta. Proteins placed by automatic annotation (unreviewed entries).

Sub-pathway: thiamine phosphate from 4-amino-2-methyl-5-diphosphomethylpyrimidine and 4-methyl-5-(2-phosphoethyl)-thiazole
Step 1 of 1: thiamine phosphate synthase (EC 2.5.1.3). Genes: thiE (GGR12_001227, A0A7W6JC23)
  2-[(2R,5Z)-2-carboxy-4-methylthiazol-5(2H)-ylidene]ethyl phosphate + 4-amino-2-methyl-5-(diphosphooxymethyl)pyrimidine + 2 H(+) = thiamine phosphate + CO2 + diphosphate [RHEA:47844]
  2-(2-carboxy-4-methylthiazol-5-yl)ethyl phosphate + 4-amino-2-methyl-5-(diphosphooxymethyl)pyrimidine + 2 H(+) = thiamine phosphate + CO2 + diphosphate [RHEA:47848]
  4-methyl-5-(2-phosphooxyethyl)-thiazole + 4-amino-2-methyl-5-(diphosphooxymethyl)pyrimidine + H(+) = thiamine phosphate + diphosphate [RHEA:22328]

Sub-pathway: thiamine diphosphate from thiamine phosphate
Step 1 of 1: thiamine-phosphate kinase (EC 2.7.4.16). Genes: thiL (GGR12_001753, A0A7W6JEX6)
  thiamine phosphate + ATP = thiamine diphosphate + ADP [RHEA:15913]

Not placed at a step:
Member: phosphomethylpyrimidine synthase (EC 4.1.99.17). Genes: thiC (GGR12_003104, A0A7W6JFM6)
  5-amino-1-(5-phospho-beta-D-ribosyl)imidazole + S-adenosyl-L-methionine = 4-amino-2-methyl-5-(phosphooxymethyl)pyrimidine + CO + 5'-deoxyadenosine + formate + L-methionine + 3 H(+) [RHEA:24840]
Member: thiazole synthase (EC 2.8.1.10). Genes: thiG (GGR12_001947, A0A7W6JDJ1)
  [ThiS sulfur-carrier protein]-C-terminal-Gly-aminoethanethioate + 2-iminoacetate + 1-deoxy-D-xylulose 5-phosphate = [ThiS sulfur-carrier protein]-C-terminal Gly-Gly + 2-[(2R,5Z)-2-carboxy-4-methylthiazol-5(2H)-ylidene]ethyl phosphate + 2 H2O + H(+) [RHEA:26297]
Other members. Genes: GGR12_000956 (A0A7W6JBP7)

Pathway: thiamine diphosphate biosynthesis (cofactor biosynthesis) in Brevundimonas lenta.
